Organism: Herbaspirillum seropedicae SmR1. Proteins placed by automatic annotation (unreviewed entries).

Member: long-chain-acyl-CoA dehydrogenase (EC 1.3.8.8); medium-chain acyl-CoA dehydrogenase (EC 1.3.8.7). Genes: Hsero_3634 (D8IQK0)
  a long-chain 2,3-saturated fatty acyl-CoA + oxidized [electron-transfer flavoprotein] + H(+) = a long-chain (2E)-enoyl-CoA + reduced [electron-transfer flavoprotein] [RHEA:17721]
  a medium-chain 2,3-saturated fatty acyl-CoA + oxidized [electron-transfer flavoprotein] + H(+) = a medium-chain (2E)-enoyl-CoA + reduced [electron-transfer flavoprotein] [RHEA:14477]
Member: 3-hydroxyacyl-CoA dehydrogenase (EC 1.1.1.35). Genes: fadB (Hsero_0255, D8IVY3)
  a (3S)-3-hydroxyacyl-CoA + NAD(+) = a 3-oxoacyl-CoA + NADH + H(+) [RHEA:22432]
Other members. Genes: Hsero_4006 (D8ISR1)

Pathway: fatty acid beta-oxidation (lipid metabolism) in Herbaspirillum seropedicae SmR1.
